A KEGG organism pathway
Organism: Pandoraea oxalativorans (Prokaryotes > Bacteria > Betaproteobacteria > Pandoraea)
The steps and any description are KEGG's general ones. This genome's genes are matched to them by orthology.

Genes:
* MB84_19890: DNA polymerase III subunit epsilon [K02342; EC 2.7.7.7]
* MB84_21435: DNA polymerase III subunit epsilon [K02342; EC 2.7.7.7]
* MB84_23080: ethanolamine utilization protein [K02342; EC 2.7.7.7]
* MB84_23650: DNA polymerase III subunit alpha [K02337; EC 2.7.7.7]
* MB84_14025: DNA polymerase III, subunit gamma and tau [K02343; EC 2.7.7.7]
* MB84_18180: DNA polymerase III subunit delta' [K02341; EC 2.7.7.7]
* MB84_01210: DNA polymerase III subunit delta [K02340; EC 2.7.7.7]
* MB84_10660: DNA polymerase III subunit chi [K02339; EC 2.7.7.7]
* MB84_04655: DNA polymerase III subunit beta [K02338; EC 2.7.7.7]
* MB84_15120: replicative DNA helicase [K02314; EC 5.6.2.3]
* MB84_20820: DNA primase [K02316; EC 2.7.7.101]
* MB84_07660: single-stranded DNA-binding protein [K03111]
* MB84_30810: single-stranded DNA-binding protein [K03111]
* MB84_21430: ribonuclease HI [K03469; EC 3.1.26.4]
* MB84_15495: ribonuclease HII [K03470; EC 3.1.26.4]
* MB84_20890: DNA polymerase I [K02335; EC 2.7.7.7]
* ligA (MB84_15400): DNA ligase (NAD(+)) LigA [K01972; EC 6.5.1.2]

The pathway described above: DNA replication - Pandoraea oxalativorans
KEGG pathway pox03030
Class: Genetic Information Processing > Replication and repair
